Organism: Paremcibacter congregatus ZYLT, genome GCF_006385135.1 (Alphaproteobacteria); 12 of 14 orthologous groups of one pathway present.

- GlnS, Glutamyl-tRNA synthetase (COG0008; EC 6.1.1.17): FIV45_RS07025 (WP_099471661.1, 445 aa), FIV45_RS10725 (WP_099472241.1, 469 aa), FIV45_RS15300 (WP_099473762.1, 299 aa)
- HemL, Glutamate-1-semialdehyde aminotransferase (COG0001; EC 5.4.3.8): FIV45_RS12490 (WP_099471971.1, 436 aa)
- HemB, Delta-aminolevulinic acid dehydratase (porphobilinogen synthase) (COG0113; EC 4.2.1.24): FIV45_RS09025 (WP_099474777.1, 336 aa)
- HemC, Porphobilinogen deaminase (COG0181; EC 2.5.1.61): FIV45_RS18150 (WP_204602287.1, 318 aa)
- HemD, Uroporphyrinogen-III synthase (COG1587; EC 4.2.1.75): FIV45_RS18145 (WP_099474130.1, 241 aa)
- HemE, Uroporphyrinogen-III decarboxylase (COG0407; EC 4.1.1.37): FIV45_RS17945 (WP_099474205.1, 346 aa)
- HemF, Coproporphyrinogen III oxidase, oxygen-dependent (COG0408; EC 1.3.3.3): FIV45_RS08805 (WP_099474698.1, 291 aa)
- HemN, Coproporphyrinogen III oxidase, SAM-dependent (COG0635; EC 1.3.98.3): FIV45_RS00685 (WP_099473824.1, 467 aa)
- FldA, Protoporphyrinogen IX dehydrogenase (menaquionone) (COG0716; EC 1.3.5.3): FIV45_RS05445 (WP_099471376.1, 172 aa)
- HemY, Protoporphyrinogen IX oxidase (COG1232; EC 1.3.3.4): FIV45_RS03270 (WP_099470940.1, 714 aa), FIV45_RS11480 (WP_099472105.1, 622 aa)
- HemJ, Protoporphyrinogen oxidase HemJ (COG1981; EC 1.3.99.-): FIV45_RS17955 (WP_099474201.1, 147 aa)
- HemH, Protoheme ferro-lyase (ferrochelatase) (COG0276; EC 4.99.1.1): FIV45_RS06745 (WP_099471610.1, 352 aa), FIV45_RS17950 (WP_099474203.1, 325 aa)
Not found in this genome: HemA (COG0373), CysG2 (COG1648)

Pathway or system: Heme biosynthesis.
